Organism: Oryza sativa ssp. japonica
Source: MapMan bin assignment (PLAZA 5.0)

Genes assigned to this bin (2):
- LOC4327063 (nuclear pore complex protein NUP35)
- LOC4339346 (nuclear pore complex protein NUP35)

MapMan bin: Protein translocation > nucleus > nucleocytoplasmic transport > nuclear pore complex (NPC) > central subcomplex > nucleoporin (NUP35)
Identifier: 23.5.1.1.6.5
Parent bin: Protein translocation > nucleus > nucleocytoplasmic transport > nuclear pore complex (NPC) > central subcomplex
